MapMan bin: Nucleotide metabolism > pyrimidines > de novo biosynthesis > carbamoyl phosphate synthetase heterodimer
Species: Utricularia gibba
Database: MapMan bin assignment (PLAZA 5.0)
Identifier: 6.2.1.1
Parent bin: Nucleotide metabolism > pyrimidines > de novo biosynthesis
Child terms with annotated genes: Nucleotide metabolism > pyrimidines > de novo biosynthesis > carbamoyl phosphate synthetase heterodimer > large subunit (1); Nucleotide metabolism > pyrimidines > de novo biosynthesis > carbamoyl phosphate synthetase heterodimer > small subunit (1)

Nucleotide metabolism > pyrimidines > de novo biosynthesis > carbamoyl phosphate synthetase heterodimer > large subunit (1):
unitig_8.g4304

Nucleotide metabolism > pyrimidines > de novo biosynthesis > carbamoyl phosphate synthetase heterodimer > small subunit (1):
unitig_699.g19714
